Protein modification > lipidation > Cys-linked S-acylation > protein S-acyltransferase (PAT23/24)
Zea mays, MapMan bin assignment (MapMan store resource 537)

Identifier: 18.3.3.6
Parent bin: Protein modification > lipidation > Cys-linked S-acylation

Genes assigned to this bin (4):
- LOC100382571 (uncharacterized LOC100382571)
- LOC103638729 (protein S-acyltransferase 24)
- LOC103626727 (protein S-acyltransferase 24)
- LOC103629705 (protein S-acyltransferase 24)
